MapMan bin: Protein homeostasis > autophagy > nucleation complexes > auxiliary ATG6-stability component TRAF1
Species: Olea europaea
Database: MapMan bin assignment (PLAZA 5.0)
Identifier: 19.3.2.3
Parent bin: Protein homeostasis > autophagy > nucleation complexes

Genes assigned to this bin (3):
- Oeu002596.1
- Oeu021414.1
- Oeu058878.1
